EMBL GEMs Andreprevotia chitinilytica DSM 18519: Pyrimidine metabolism
Organism: Andreprevotia chitinilytica DSM 18519
4 reactions and 3 genes.
The model file names no subsystems; reactions are grouped by the subsystem or pathway that their identifiers have in BiGG, VMH, KEGG or MetaCyc, so a group may be only a fragment of its pathway.

- CTP + H+ + H2O → Ammonium + UTP in the cytosol. DCTP deaminase (EC 3.5.4.13), encoded by WP_035052054.1.
- H2O + UTP → H+ + Phosphate + UDP in the cytosol. Nucleoside-triphosphatase (UTP) (EC 3.6.1.5), encoded by WP_084186804.1.
- Cytidine + ITP → CMP + H+ + IDP in the cytosol. ITP:cytidine 5'-phosphotransferase (EC 2.7.1.48), encoded by WP_035058673.1.
- ITP + Uridine → H+ + IDP + UMP in the cytosol. Uridine kinase (ITP:Uridine) (EC 2.7.1.48), encoded by WP_035058673.1.

Genes: WP_035052054.1, WP_035058673.1, WP_084186804.1